Protein sumoylation in Brettanomyces bruxellensis

Class: Protein modification. Proteins placed by automatic annotation (unreviewed entries).

Other members. Genes: DEBR0S7_00210G (A0A7D9D0C3), DEBR0S4_09494G (A0A7D9H164)
